MapMan bin: RNA processing > RNA 3'-end processing > snRNA maturation > DSP snRNA processing complex > nuclease component CPSF73-I
Species: Zea mays
Database: MapMan bin assignment (PLAZA 5.0)
Identifier: 16.3.2.1.5
Parent bin: RNA processing > RNA 3'-end processing > snRNA maturation > DSP snRNA processing complex

Genes assigned to this bin (2):
- LOC100285156 (cleavage and polyadenylation specificity factor, 73 kDa subunit)
- LOC100279987 (uncharacterized LOC100279987)
